One subsystem of 679663.3 (emmamglass/ProbioticsAndWomensHealth), a genome-scale metabolic model of Corynebacterium canis: 10 reactions and 19 genes.
The model file names no subsystems; reactions are grouped by the subsystem or pathway that their identifiers have in BiGG, VMH, KEGG or MetaCyc, so a group may be only a fragment of its pathway.
Identifiers like cds:CDC7B_0895 are KEGG genes, often of other species, which seem to stand in for this genome's matching genes.

1. N-Succinyl-LL-2,6-diaminoheptanedioate amidohydrolase, EC 3.5.1.18
   N-Succinyl-L-2,6-diaminopimelate + H2O <-> Succinate + LL-2,6-Diaminopimelate  (cytosol)
   Genes: cds:CDC7B_0895 or sgg:SGGBAA2069_c18030

2. DAPE, EC 5.1.1.7
   LL-2,6-Diaminopimelate <-> meso-2,6-Diaminopimelate  (cytosol)
   Genes: chn:A605_08415

3. DAP-decarboxylase, EC 4.1.1.20
   H+ + meso-2,6-Diaminopimelate -> CO2 + L-Lysine  (cytosol)
   Genes: cfn:CFAL_00280 or ccn:H924_05525 or caer:CSV91_01285

4. Udp-N-Acetylmuramoyl-L-Alanyl-D-Glutamate:(L)-Meso-2,6-Diaminoheptanedioate Gamma-Ligase (Adp-Forming), EC 6.3.2.13
   ATP + meso-2,6-Diaminopimelate + UDP-N-acetylmuramoyl-L-alanyl-D-glutamate -> UDP-N-acetylmuramoyl-L-alanyl-D-gamma-glutamyl-meso-2-6-diaminopimelate + ADP + Phosphate + H+  (cytosol)
   Genes: cmin:NCTC10288_00807

5. UDP-N-acetylmuramoyl-L-alanyl-D-glutamyl-meso-2,6-diaminopimeloyl-D-alanyl-D-alanine synthetase, EC 6.3.2.10, 6.3.2.15
   Ala-Ala + UDP-N-acetylmuramoyl-L-alanyl-D-gamma-glutamyl-meso-2-6-diaminopimelate + ATP <-> ADP + Phosphate + H+ + UDP-N-acetylmuramoyl-L-alanyl-D-glutamyl-6-carboxy-L-lysyl-D-alanyl- D-alanine  (cytosol)
   Genes: ahl:AHTJS_01325 or slac:SKTS_14590 or ccn:H924_09100 or hmo:HM1_1592

6. Succinyl-Coa:2,3,4,5-Tetrahydropyridine-2,6-Dicarboxylate N-Succinyltransferase, EC 2.3.1.117
   tetrahydrodipicolinate + H2O + Succinyl-CoA <-> N-Succinyl-L-2-amino-6-oxopimelate + CoA  (cytosol)
   Genes: slau:SLA_1436 or caz:CARG_03680 or caqu:CAQU_04745

7. N-Succinyl-L-2,6-Diaminoheptanedioate:2-Oxoglutarate Amino-Transferase, EC 2.6.1.17
   2-Oxoglutarate + N-Succinyl-L-2,6-diaminopimelate <-> L-Glutamate + N-Succinyl-L-2-amino-6-oxopimelate  (cytosol)
   Genes: cmq:B840_05810 or crd:CRES_0728

8. 2-Aminoadipic Aminotransferase, EC 2.6.1.39
   L-2-Aminoadipate + 2-Oxoglutarate <-> L-Glutamate + 2-Oxoadipate  (cytosol)
   Genes: abao:BEQ56_09255 or kbs:EPA93_02230

9. (S)-2,3,4,5-tetrahydropyridine-2,6-dicarboxylate:NAD(P)+ oxidoreductase, EC 1.3.1.26
   NAD + tetrahydrodipicolinate <-> Dihydrodipicolinate + NADH + H+  (cytosol)
   Genes: cuc:CULC809_01363

10. (S)-2,3,4,5-tetrahydropyridine-2,6-dicarboxylate:NAD(P)+ oxidoreductase, EC 1.3.1.26
   NADP + tetrahydrodipicolinate <-> NADPH + H+ + Dihydrodipicolinate  (cytosol)
   Genes: cuc:CULC809_01363

Genes: cds:CDC7B_0895, sgg:SGGBAA2069_c18030, chn:A605_08415, slau:SLA_1436, caz:CARG_03680, caqu:CAQU_04745, abao:BEQ56_09255, kbs:EPA93_02230, cmq:B840_05810, crd:CRES_0728, cfn:CFAL_00280, ccn:H924_05525, caer:CSV91_01285, ahl:AHTJS_01325, slac:SKTS_14590, ccn:H924_09100, hmo:HM1_1592, cuc:CULC809_01363, cmin:NCTC10288_00807

Subsystem: Lysine biosynthesis